GMP biosynthesis in Ottowia oryzae

Class: Purine metabolism. Proteins placed by automatic annotation (unreviewed entries).

Sub-pathway: GMP from XMP (L-Gln route)
Step 1 of 1: GMP synthase (glutamine-hydrolyzing) (EC 6.3.5.2). Genes: guaA (C6570_11460, A0A2S0MFW1)
  XMP + L-glutamine + ATP + H2O = GMP + L-glutamate + AMP + diphosphate + 2 H(+) [RHEA:11680]
